# Carbon fixation in photosynthetic organisms - Bathycoccus prasinos
KEGG pathway bpg00710
Organism: Bathycoccus prasinos (Eukaryotes > Plants > Green algae > Mamiellophyceae)
Genes are placed on KEGG's reference pathway by orthology. The organism may not use every step.
Class: Metabolism > Energy metabolism

## C4-dicarboxylic acid cycle, NADP - malic enzyme type (module M00172, complete in this genome)
(1) Phosphoenolpyruvate => Oxaloacetate. Orthophosphate + Oxaloacetate <=> H2O + Phosphoenolpyruvate + CO2 (R00345, EC 4.1.1.31). Catalysed by phosphoenolpyruvate carboxylase: Bathy09g04500.
(2) Oxaloacetate => (S)-Malate. (S)-Malate + NADP+ <=> Oxaloacetate + NADPH + H+ (R00343, EC 1.1.1.82). Catalysed by malate dehydrogenase (NADP+): Bathy04g00930.
(3) (S)-Malate <=> Pyruvate + CO2. (S)-Malate + NADP+ <=> Pyruvate + CO2 + NADPH + H+ (R00216, EC 1.1.1.40). Catalysed by malate dehydrogenase (oxaloacetate-decarboxylating)(NADP+): Bathy02g04770, Bathy08g02890.
(4) Pyruvate => Phosphoenolpyruvate. ATP + Pyruvate + Orthophosphate <=> AMP + Phosphoenolpyruvate + Diphosphate (R00206, EC 2.7.9.1). Catalysed by pyruvate, orthophosphate dikinase: Bathy08g00550, Bathy10g00780, Bathy10g03660.

## Reductive pentose phosphate cycle (Calvin cycle) (module M00165, partly present)
(1) CO2 + D-Ribulose 1,5-bisphosphate => 3-Phospho-D-glycerate. D-Ribulose 1,5-bisphosphate + CO2 + H2O <=> 2 3-Phospho-D-glycerate (R00024, EC 4.1.1.39). Catalysed by ribulose-bisphosphate carboxylase small chain: Bathy09g00240, Bathy09g00260, Bathy09g00270.
(2) 3-Phospho-D-glycerate => 3-Phospho-D-glyceroyl phosphate. ATP + 3-Phospho-D-glycerate <=> ADP + 3-Phospho-D-glyceroyl phosphate (R01512, EC 2.7.2.3). Catalysed by phosphoglycerate kinase: Bathy03g01660, Bathy05g00620.
(3) 3-Phospho-D-glyceroyl phosphate => D-Glyceraldehyde 3-phosphate. D-Glyceraldehyde 3-phosphate + Orthophosphate + NAD+ <=> 3-Phospho-D-glyceroyl phosphate + NADH + H+ (R01061, EC 1.2.1.12). Catalysed by glyceraldehyde 3-phosphate dehydrogenase (phosphorylating): Bathy12g01480. Alternatively: D-Glyceraldehyde 3-phosphate + Orthophosphate + NADP+ <=> 3-Phospho-D-glyceroyl phosphate + NADPH + H+ (R01063, EC 1.2.1.13). Catalysed by glyceraldehyde-3-phosphate dehydrogenase (NADP+) (phosphorylating): Bathy01g01370, Bathy11g03690.
(4) D-Glyceraldehyde 3-phosphate <=> Glycerone phosphate (R01015, EC 5.3.1.1). Catalysed by triosephosphate isomerase (TIM): Bathy10g04140, Bathy12g01650.
(5) D-Glyceraldehyde 3-phosphate + Glycerone phosphate => D-Fructose 1,6-bisphosphate. D-Fructose 1,6-bisphosphate <=> Glycerone phosphate + D-Glyceraldehyde 3-phosphate (R01068, EC 4.1.2.13). Catalysed by fructose-bisphosphate aldolase, class I: Bathy06g02350, Bathy08g01580, Bathy08g04070; fructose-bisphosphate aldolase, class II: Bathy11g01440.
(6) D-Fructose 1,6-bisphosphate => D-Fructose 6-phosphate. D-Fructose 1,6-bisphosphate + H2O <=> D-Fructose 6-phosphate + Orthophosphate (R00762, EC 3.1.3.11). Catalysed by fructose-1,6-bisphosphatase I: Bathy10g04130, Bathy12g03440, Bathy14g00390.
(7) D-Fructose 6-phosphate + D-Glyceraldehyde 3-phosphate <=> D-Erythrose 4-phosphate + D-Xylulose 5-phosphate (R01067, EC 2.2.1.1). Catalysed by transketolase: Bathy17g02080.
(8) D-Erythrose 4-phosphate + Glycerone phosphate => Sedoheptulose 1,7-bisphosphate. Sedoheptulose 1,7-bisphosphate <=> Glycerone phosphate + D-Erythrose 4-phosphate (R01829, EC 4.1.2.13). Catalysed by fructose-bisphosphate aldolase, class I: Bathy06g02350, Bathy08g01580, Bathy08g04070; fructose-bisphosphate aldolase, class II: Bathy11g01440.
(9) From the product of step 7: D-Erythrose 4-phosphate + D-Fructose 6-phosphate => Sedoheptulose 7-phosphate + D-Glyceraldehyde 3-phosphate. Sedoheptulose 7-phosphate + D-Glyceraldehyde 3-phosphate <=> D-Erythrose 4-phosphate + D-Fructose 6-phosphate (R08575, EC 2.2.1.2). Catalysed by transaldolase: Bathy12g00360.
(10) From the product of step 8: Sedoheptulose 1,7-bisphosphate => Sedoheptulose 7-phosphate. Sedoheptulose 1,7-bisphosphate + H2O <=> Sedoheptulose 7-phosphate + Orthophosphate (R01845, EC 3.1.3.37). Catalysed by sedoheptulose-bisphosphatase: Bathy07g00360.
(11) Sedoheptulose 7-phosphate + D-Glyceraldehyde 3-phosphate <=> D-Ribose 5-phosphate + D-Xylulose 5-phosphate (R01641, EC 2.2.1.1). Catalysed by transketolase: Bathy17g02080.
(12) D-Ribose 5-phosphate <=> D-Ribulose 5-phosphate (R01056, EC 5.3.1.6). Catalysed by ribose 5-phosphate isomerase A: Bathy03g04860.
(13) From the product of step 11: D-Xylulose 5-phosphate => D-Ribulose 5-phosphate. D-Ribulose 5-phosphate <=> D-Xylulose 5-phosphate (R01529, EC 5.1.3.1). Catalysed by ribulose-phosphate 3-epimerase: Bathy01g06330, Bathy05g01670, Bathy05g01770.
(14) D-Ribulose 5-phosphate => D-Ribulose 1,5-bisphosphate. ATP + D-Ribulose 5-phosphate <=> ADP + D-Ribulose 1,5-bisphosphate (R01523, EC 2.7.1.19). Catalysed by phosphoribulokinase: Bathy06g04980.

## C4-dicarboxylic acid cycle, NAD - malic enzyme type (module M00171, partly present)
(1) Phosphoenolpyruvate => Oxaloacetate. Reaction R00345 (Bathy09g04500), as in step 1 of module M00172.
(2) Oxaloacetate <=> L-Aspartate. L-Aspartate + 2-Oxoglutarate <=> Oxaloacetate + L-Glutamate (R00355, EC 2.6.1.1). Catalysed by aspartate aminotransferase, mitochondrial: Bathy12g02090.
(3) L-Aspartate <=> Oxaloacetate. Reaction R00355 (Bathy12g02090), as in step 2 of module M00171.
(4) Oxaloacetate => (S)-Malate. (S)-Malate + NAD+ <=> Oxaloacetate + NADH + H+ (R00342, EC 1.1.1.37). Catalysed by malate dehydrogenase: Bathy04g00120, Bathy05g00220, Bathy05g02380, Bathy14g00190.
(5) (S)-Malate => Pyruvate. (S)-Malate + NAD+ <=> Pyruvate + CO2 + NADH + H+ (R00214, EC 1.1.1.39). Catalysed by malate dehydrogenase (decarboxylating): Bathy07g01650.
(6) Pyruvate <=> L-Alanine. L-Alanine + 2-Oxoglutarate <=> Pyruvate + L-Glutamate (R00258, EC 2.6.1.2). Catalysed by alanine transaminase: Bathy09g02960.
(7) L-Alanine <=> Pyruvate. Reaction R00258 (Bathy09g02960), as in step 6 of module M00171.
(8) Pyruvate => Phosphoenolpyruvate. Reaction R00206 (Bathy08g00550, Bathy10g00780, Bathy10g03660), as in step 4 of module M00172.

## Modules complete in this genome
  C4-dicarboxylic acid cycle, NADP - malic enzyme type (M00172)
  CAM (Crassulacean acid metabolism), dark (M00168)
  CAM (Crassulacean acid metabolism), light (M00169)
